Organism: Luteitalea pratensis DSM 100886, genome GCF_001618865.1 (Acidobacteriota); 3 of 3 orthologous groups of one pathway present.

- ThrB, Homoserine kinase (COG0083; EC 2.7.1.39): LuPra_RS19200 (WP_110172242.1, 308 aa)
  L-homoserine + ATP = O-phospho-L-homoserine + ADP + H(+)
- SrkA, Homoserine kinase (COG2334; EC 2.7.1.39): LuPra_RS14660 (WP_110171439.1, 370 aa)
  L-homoserine + ATP = O-phospho-L-homoserine + ADP + H(+)
- ThrC, Threonine synthase (COG0498; EC 4.2.3.1): LuPra_RS19205 (WP_110172243.1, 418 aa), LuPra_RS22960 (WP_110172917.1, 438 aa)
  O-phospho-L-homoserine + H2O = L-threonine + phosphate

Pathway or system: Threonine biosynthesis.
